# Stk38
Organism: Mus musculus (translated from human by orthology)
Modification: phosphorylation
Protein name: Serine/threonine-protein kinase 38

Substrates and sites (the sources may list a subunit or partner of the modifying enzyme):
Aak1: Ser635 [PhosphoSite, REACH, SIGNOR; PMID 22445341]
Cdc25a: Ser75 [REACH, SIGNOR, Sparser; PMID 25936524, 28680535, 32537488]; Ser76 [REACH, SIGNOR, Sparser; PMID 25936524, 28680535, 32537488]
Cdkn1a: Ser141 [SIGNOR; PMID 21262772]
Kif23: Ser717 [PhosphoSite]; Ser807 [PhosphoSite]
Panx2: Ser514 [PhosphoSite, SIGNOR; PMID 22445341]
Pi4kb: Ser277 [PhosphoSite, SIGNOR; PMID 22445341]
Rab11fip5: Ser307 [PhosphoSite, SIGNOR; PMID 22445341]
Rab3ip: Ser240 [HPRD, PhosphoSite, REACH, SIGNOR, Sparser; PMID 22445341]
Stk38: Thr74 [HPRD, KEA, PhosphoSite, SIGNOR; PMID 12493777]; Ser281 [HPRD, KEA, PhosphoSite, RLIMS-P, SIGNOR, phosphoELM; PMID 12493777, 16314523, 26387716]; Thr444 [HPRD, KEA, PhosphoSite, RLIMS-P, SIGNOR, phosphoELM; PMID 12493777, 12840024]
Xpo1: Ser1055 [PhosphoSite, REACH, SIGNOR; PMID 31544310, 33082313]
Yap1: Ser46 [PhosphoSite]; Ser94 [PhosphoSite, SIGNOR; PMID 25601544]; Ser112 [PhosphoSite, SIGNOR; PMID 25601544]; Ser149 [PhosphoSite]; Ser382 [PhosphoSite]